S-adenosyl-L-methionine biosynthesis in Fusobacterium equinum

Class: Amino-acid biosynthesis. Proteins placed by automatic annotation (unreviewed entries).

Sub-pathway: S-adenosyl-L-methionine from L-methionine
Step 1 of 1: methionine adenosyltransferase (EC 2.5.1.6). Genes: metK (HMPREF3206_01539, A0A133N9W8)
  L-methionine + ATP + H2O = S-adenosyl-L-methionine + phosphate + diphosphate [RHEA:21080]
